Gut microbiome atlas model msp_0525: D-Arginine and D-ornithine metabolism
Organism: unclassified Muribaculaceae (metagenomic species pangenome msp_0525)
3 reactions.
The model file names no subsystems; reactions are grouped by the subsystem or pathway that their identifiers have in BiGG, VMH, KEGG or MetaCyc, so a group may be only a fragment of its pathway.

1. D-threo-2,4-diaminopentanoate:NADP+ oxidoreductase(phosphorylating) (rxn02931), EC 1.2.1.12, 1.4.1.12
   H2O + NADP + 2,4-Diaminopentanoate ⇌ NADPH + NH3 + H+ + 2-Amino-4-oxopentanoate  (cytosol)

2. D-Ornithine:2-oxoglutarate aminotransferase (rxn06168), EC 2.6.1.21
   D-Ornithine + 2-Oxo acid ⇌ H+ + 2-Oxo-5-aminovalerate + D-Amino acid  (cytosol)

3. D-Arginine:2-oxoglutarate aminotransferase (rxn06281), EC 2.6.1.21
   D-Arginine + 2-Oxo acid ⇌ H+ + 2-Oxo-5-guanidinopentanoate + D-Amino acid  (cytosol)